Protein processing in endoplasmic reticulum - Streptomyces chengbuensis
KEGG pathway sche04141
Organism: Streptomyces chengbuensis (Prokaryotes > Bacteria > Actinomycetota > Streptomyces)
The steps and any description are KEGG's general ones. This genome's genes are matched to them by orthology.
Class: Genetic Information Processing > Folding, sorting and degradation

## Genes
QRN89_02575: bifunctional GNAT family N-acetyltransferase/ATP-binding protein [K13525]
QRN89_29825: bifunctional GNAT family N-acetyltransferase/ATP-binding protein [K13525]
QRN89_27025: HSP90 family protein [K04079]
QRN89_01140: Hsp20/alpha crystallin family protein [K13993]
QRN89_01385: Hsp20/alpha crystallin family protein [K13993]
QRN89_02475: Hsp20/alpha crystallin family protein [K13993]
QRN89_29810: Hsp20/alpha crystallin family protein [K13993]
